Valine, leucine and isoleucine degradation - Dyella sp. GSA-30
KEGG pathway dyg00280
Organism: Dyella sp. GSA-30 (Prokaryotes > Bacteria > other Gammaproteobacteria > Dyella)
The steps and any description are KEGG's general ones. This genome's genes are matched to them by orthology.
Class: Metabolism > Amino acid metabolism

## Leucine degradation, leucine => acetoacetate + acetyl-CoA (module M00036, complete in this genome)
Step 1: L-Leucine <=> 4-Methyl-2-oxopentanoate. L-Leucine + 2-Oxoglutarate <=> 4-Methyl-2-oxopentanoate + L-Glutamate (R01090, EC 2.6.1.42). Catalysed by branched-chain amino acid aminotransferase: ilvE_1 (DYGSA30_00470), ilvE_2 (DYGSA30_10330).
Step 2: 4-Methyl-2-oxopentanoate + Enzyme N6-(lipoyl)lysine => [Dihydrolipoyllysine-residue (2-methylpropanoyl)transferase] S-(3-methylbutanoyl)dihydrolipoyllysine. 4-Methyl-2-oxopentanoate + Thiamin diphosphate <=> 3-Methyl-1-hydroxybutyl-ThPP + CO2 (R07601, EC 1.2.4.4). Catalysed by 2-oxoisovalerate dehydrogenase E1 component subunit alpha: pdhA (DYGSA30_16080); 2-oxoisovalerate dehydrogenase E1 component subunit beta: pdhB_2 (DYGSA30_16070); 2-oxoisovalerate dehydrogenase E1 component: DYGSA30_25660. Then: 3-Methyl-1-hydroxybutyl-ThPP + Enzyme N6-(lipoyl)lysine <=> [Dihydrolipoyllysine-residue (2-methylpropanoyl)transferase] S-(3-methylbutanoyl)dihydrolipoyllysine + Thiamin diphosphate (R07602, EC 1.2.4.4). Catalysed by 2-oxoisovalerate dehydrogenase E1 component subunit alpha: pdhA; 2-oxoisovalerate dehydrogenase E1 component subunit beta: pdhB_2; 2-oxoisovalerate dehydrogenase E1 component: DYGSA30_25660.
Step 3: [Dihydrolipoyllysine-residue (2-methylpropanoyl)transferase] S-(3-methylbutanoyl)dihydrolipoyllysine => 3-Methylbutanoyl-CoA + Enzyme N6-(dihydrolipoyl)lysine. 3-Methylbutanoyl-CoA + Enzyme N6-(dihydrolipoyl)lysine <=> CoA + [Dihydrolipoyllysine-residue (2-methylpropanoyl)transferase] S-(3-methylbutanoyl)dihydrolipoyllysine (R04097, EC 2.3.1.168). Catalysed by 2-oxoisovalerate dehydrogenase E2 component (dihydrolipoyl transacylase): pdhB_1 (DYGSA30_16060).
Step 4: Enzyme N6-(dihydrolipoyl)lysine => Enzyme N6-(lipoyl)lysine. Enzyme N6-(dihydrolipoyl)lysine + NAD+ <=> Enzyme N6-(lipoyl)lysine + NADH + H+ (R07618, EC 1.8.1.4). Catalysed by dihydrolipoyl dehydrogenase: lpdA (DYGSA30_01740), ldp (DYGSA30_27480).
Step 5: From the product of step 3: 3-Methylbutanoyl-CoA => 3-Methylcrotonyl-CoA. 3-Methylbutanoyl-CoA + FAD <=> 3-Methylcrotonyl-CoA + FADH2 (R04095, EC 1.3.8.4, 1.3.8.7). Catalysed by acyl-CoA dehydrogenase: DYGSA30_06390; isovaleryl-CoA dehydrogenase: acdA_2 (DYGSA30_39470).
Step 6: 3-Methylcrotonyl-CoA => 3-Methylglutaconyl-CoA. ATP + 3-Methylcrotonyl-CoA + HCO3- <=> ADP + Orthophosphate + 3-Methylglutaconyl-CoA (R04138, EC 6.4.1.4). Catalysed by 3-methylcrotonyl-CoA carboxylase alpha subunit: accC_2 (DYGSA30_21540); 3-methylcrotonyl-CoA carboxylase beta subunit: accD_1 (DYGSA30_21620).
Step 7: 3-Methylglutaconyl-CoA <=> (S)-3-Hydroxy-3-methylglutaryl-CoA. (S)-3-Hydroxy-3-methylglutaryl-CoA <=> 3-Methylglutaconyl-CoA + H2O (R02085, EC 4.2.1.18). Catalysed by methylglutaconyl-CoA hydratase: DYGSA30_21560.
Step 8: (S)-3-Hydroxy-3-methylglutaryl-CoA => Acetoacetate. (S)-3-Hydroxy-3-methylglutaryl-CoA <=> Acetyl-CoA + Acetoacetate (R01360, EC 4.1.3.4). Catalysed by hydroxymethylglutaryl-CoA lyase: mvaB (DYGSA30_21530).

## Further reactions
* L-Leucine <=> 4-Methyl-2-oxopentanoate. L-Leucine + H2O + NAD+ <=> 4-Methyl-2-oxopentanoate + Ammonia + NADH + H+ (R01088, EC 1.4.1.9). Catalysed by leucine dehydrogenase: leu (DYGSA30_39260).
* 3-Methyl-2-oxobutanoic acid + Thiamin diphosphate => 2-Methyl-1-hydroxypropyl-ThPP. 3-Methyl-2-oxobutanoic acid + Thiamin diphosphate <=> 2-Methyl-1-hydroxypropyl-ThPP + CO2 (R07599, EC 1.2.4.4). Catalysed by 2-oxoisovalerate dehydrogenase E1 component subunit alpha: pdhA; 2-oxoisovalerate dehydrogenase E1 component subunit beta: pdhB_2; 2-oxoisovalerate dehydrogenase E1 component: DYGSA30_25660.
* 2-Methyl-1-hydroxypropyl-ThPP + Enzyme N6-(lipoyl)lysine <=> [Dihydrolipoyllysine-residue (2-methylpropanoyl)transferase] S-(2-methylpropanoyl)dihydrolipoyllysine + Thiamin diphosphate (R07600, EC 1.2.4.4). Catalysed by 2-oxoisovalerate dehydrogenase E1 component subunit alpha: pdhA; 2-oxoisovalerate dehydrogenase E1 component subunit beta: pdhB_2; 2-oxoisovalerate dehydrogenase E1 component: DYGSA30_25660.
* (S)-3-Methyl-2-oxopentanoic acid + Thiamin diphosphate => 2-Methyl-1-hydroxybutyl-ThPP. (S)-3-Methyl-2-oxopentanoic acid + Thiamin diphosphate <=> 2-Methyl-1-hydroxybutyl-ThPP + CO2 (R07603, EC 1.2.4.4). Catalysed by 2-oxoisovalerate dehydrogenase E1 component subunit alpha: pdhA; 2-oxoisovalerate dehydrogenase E1 component subunit beta: pdhB_2; 2-oxoisovalerate dehydrogenase E1 component: DYGSA30_25660.
* Enzyme N6-(lipoyl)lysine + 2-Methyl-1-hydroxybutyl-ThPP => [Dihydrolipoyllysine-residue (2-methylpropanoyl)transferase] S-(2-methylbutanoyl)dihydrolipoyllysine + Thiamin diphosphate. 2-Methyl-1-hydroxybutyl-ThPP + Enzyme N6-(lipoyl)lysine <=> [Dihydrolipoyllysine-residue (2-methylpropanoyl)transferase] S-(2-methylbutanoyl)dihydrolipoyllysine + Thiamin diphosphate (R07604, EC 1.2.4.4). Catalysed by 2-oxoisovalerate dehydrogenase E1 component subunit alpha: pdhA; 2-oxoisovalerate dehydrogenase E1 component subunit beta: pdhB_2; 2-oxoisovalerate dehydrogenase E1 component: DYGSA30_25660.
* [Dihydrolipoyllysine-residue (2-methylpropanoyl)transferase] S-(2-methylbutanoyl)dihydrolipoyllysine => (S)-2-Methylbutanoyl-CoA + Enzyme N6-(dihydrolipoyl)lysine. (S)-2-Methylbutanoyl-CoA + Enzyme N6-(dihydrolipoyl)lysine <=> CoA + [Dihydrolipoyllysine-residue (2-methylpropanoyl)transferase] S-(2-methylbutanoyl)dihydrolipoyllysine (R03174, EC 2.3.1.168). Catalysed by 2-oxoisovalerate dehydrogenase E2 component (dihydrolipoyl transacylase): pdhB_1.
* (S)-2-Methylbutanoyl-CoA => 2-Methylbut-2-enoyl-CoA. (S)-2-Methylbutanoyl-CoA + Acceptor <=> 2-Methylbut-2-enoyl-CoA + Reduced acceptor (R03172, EC 1.3.8.7). Catalysed by acyl-CoA dehydrogenase: DYGSA30_06390.
* 2-Methylbut-2-enoyl-CoA => (2S,3S)-3-Hydroxy-2-methylbutanoyl-CoA. (2S,3S)-3-Hydroxy-2-methylbutanoyl-CoA <=> 2-Methylbut-2-enoyl-CoA + H2O (R04204, EC 4.2.1.17). Catalysed by enoyl-CoA hydratase: DYGSA30_22640; 3-hydroxyacyl-CoA dehydrogenase / enoyl-CoA hydratase / 3-hydroxybutyryl-CoA epimerase: fadB_2 (DYGSA30_37710).
* (2S,3S)-3-Hydroxy-2-methylbutanoyl-CoA <=> 2-Methylacetoacetyl-CoA. (2S,3S)-3-Hydroxy-2-methylbutanoyl-CoA + NAD+ <=> 2-Methylacetoacetyl-CoA + NADH + H+ (R04203, EC 1.1.1.35). Catalysed by 3-hydroxyacyl-CoA dehydrogenase / enoyl-CoA hydratase / 3-hydroxybutyryl-CoA epimerase: fadB_2.
* 2-Methylacetoacetyl-CoA => Propanoyl-CoA + Acetyl-CoA. Propanoyl-CoA + Acetyl-CoA <=> CoA + 2-Methylacetoacetyl-CoA (R00927, EC 2.3.1.16). Catalysed by acetyl-CoA acyltransferase: fadA (DYGSA30_34340).
* Acetyl-CoA <=> Acetoacetyl-CoA. 2 Acetyl-CoA <=> CoA + Acetoacetyl-CoA (R00238, EC 2.3.1.16, 2.3.1.9). Catalysed by acetyl-CoA C-acetyltransferase: yfcY (DYGSA30_09370), DYGSA30_18340, atoB (DYGSA30_21640); acetyl-CoA acyltransferase: fadA.
* [Dihydrolipoyllysine-residue (2-methylpropanoyl)transferase] S-(2-methylpropanoyl)dihydrolipoyllysine => 2-Methylpropanoyl-CoA + Enzyme N6-(dihydrolipoyl)lysine. 2-Methylpropanoyl-CoA + Enzyme N6-(dihydrolipoyl)lysine <=> CoA + [Dihydrolipoyllysine-residue (2-methylpropanoyl)transferase] S-(2-methylpropanoyl)dihydrolipoyllysine (R02662, EC 2.3.1.168). Catalysed by 2-oxoisovalerate dehydrogenase E2 component (dihydrolipoyl transacylase): pdhB_1.
* 2-Methylpropanoyl-CoA => 2-Methylprop-2-enoyl-CoA. 2-Methylpropanoyl-CoA + Acceptor <=> 2-Methylprop-2-enoyl-CoA + Reduced acceptor (R02661, EC 1.3.8.7). Catalysed by acyl-CoA dehydrogenase: DYGSA30_06390.
* 2-Methylprop-2-enoyl-CoA => (S)-3-Hydroxyisobutyryl-CoA. 2-Methylprop-2-enoyl-CoA + H2O <=> (S)-3-Hydroxyisobutyryl-CoA (R04224, EC 4.2.1.17). Catalysed by enoyl-CoA hydratase: DYGSA30_22640; 3-hydroxyacyl-CoA dehydrogenase / enoyl-CoA hydratase / 3-hydroxybutyryl-CoA epimerase: fadB_2.
* (S)-Methylmalonate semialdehyde => Methylmalonate. (S)-Methylmalonate semialdehyde + NAD+ + H2O <=> Methylmalonate + NADH + H+ (R03869, EC 1.2.1.3). Catalysed by aldehyde dehydrogenase (NAD+): DYGSA30_13460.
* 3-Methylcrotonyl-CoA <=> 3-Hydroxyisovaleryl-CoA. 3-Hydroxyisovaleryl-CoA <=> 3-Methylcrotonyl-CoA + H2O (R04137, EC 4.2.1.17). Catalysed by enoyl-CoA hydratase: DYGSA30_22640; 3-hydroxyacyl-CoA dehydrogenase / enoyl-CoA hydratase / 3-hydroxybutyryl-CoA epimerase: fadB_2.
* Acetoacetate <=> Acetoacetyl-CoA. Succinyl-CoA + Acetoacetate <=> Succinate + Acetoacetyl-CoA (R00410, EC 2.8.3.5). Catalysed by 3-oxoacid CoA-transferase: DYGSA30_18750.
* L-Valine <=> 3-Methyl-2-oxobutanoic acid. L-Valine + 2-Oxoglutarate <=> 3-Methyl-2-oxobutanoic acid + L-Glutamate (R01214, EC 2.6.1.42). Catalysed by branched-chain amino acid aminotransferase: ilvE_1, ilvE_2.
* L-Valine <=> 3-Methyl-2-oxobutanoic acid. L-Valine + H2O + NAD+ <=> 3-Methyl-2-oxobutanoic acid + Ammonia + NADH + H+ (R01434, EC 1.4.1.9). Catalysed by leucine dehydrogenase: leu.
* 2-Methyl-3-oxopropanoate => Propanoyl-CoA. 2-Methyl-3-oxopropanoate + CoA + NAD+ <=> Propanoyl-CoA + CO2 + NADH + H+ (R00922, EC 1.2.1.27). Catalysed by malonate-semialdehyde dehydrogenase (acetylating) / methylmalonate-semialdehyde dehydrogenase: mmsA (DYGSA30_11520), mmsA-1 (DYGSA30_25950).
* L-Isoleucine <=> (S)-3-Methyl-2-oxopentanoic acid. L-Isoleucine + 2-Oxoglutarate <=> (S)-3-Methyl-2-oxopentanoic acid + L-Glutamate (R02199, EC 2.6.1.42). Catalysed by branched-chain amino acid aminotransferase: ilvE_1, ilvE_2.
* L-3-Aminoisobutanoate <=> (S)-Methylmalonate semialdehyde. L-3-Aminoisobutanoate + 2-Oxoglutarate <=> (S)-Methylmalonate semialdehyde + L-Glutamate (R04188, EC 2.6.1.22). Catalysed by 4-aminobutyrate aminotransferase / (S)-3-amino-2-methylpropionate transaminase / 5-aminovalerate transaminase: DYGSA30_20010.

## Modules complete in this genome
* Leucine degradation, leucine => acetoacetate + acetyl-CoA (M00036)
